8128 (GEMsforTrophicLevels): Keratan sulfate degradation
Organism: Oreochromis niloticus
76 reactions and 13 genes.

1. HMR_7373, EC 3.2.1.51
   H2O + keratan sulfate I -> 6-deoxy-L-galactose + keratan sulfate I, degradation product 1  (extracellular)
   Genes: fuca2 or LOC100711041

2. HMR_7375, EC 3.2.1.51
   H2O + keratan sulfate I -> 6-deoxy-L-galactose + keratan sulfate I, degradation product 1  (lysosome)
   Genes: fuca2 or LOC100711041

3. HMR_7376, EC 3.5.1.26
   H2O + keratan sulfate I, degradation product 1 -> [protein]-L-asparagine + keratan sulfate I, degradation product 2  (lysosome)
   Genes: aga

4. HMR_7377, EC 3.2.1.96
   H2O + keratan sulfate I, degradation product 2 -> keratan sulfate I, degradation product 3 + N-acetylglucosamine  (lysosome)
   Genes: engase

5. HMR_7378, EC 3.1.6.4, 3.2.1.18, 3.2.1.23, 3.4.16.5
   H2O + keratan sulfate I, degradation product 3 -> keratan sulfate I, degradation product 4 + N-acetylneuraminate  (lysosome)
   Genes: galns and neu1 and glb1 and ctsa

6. HMR_7379, EC 3.1.6.4, 3.2.1.18, 3.2.1.23, 3.4.16.5
   H2O + keratan sulfate I, degradation product 4 -> H+ + keratan sulfate I, degradation product 5 + sulfate  (lysosome)
   Genes: galns and neu1 and glb1 and ctsa

7. HMR_7380, EC 3.1.6.4, 3.2.1.18, 3.2.1.23, 3.4.16.5
   2 H2O + keratan sulfate I, degradation product 5 -> 2 galactose + keratan sulfate I, degradation product 6  (lysosome)
   Genes: galns and neu1 and glb1 and ctsa

8. HMR_7381, EC 3.1.6.14
   H2O + keratan sulfate I, degradation product 6 -> H+ + keratan sulfate I, degradation product 7 + sulfate  (lysosome)
   Genes: gnsa

9. HMR_7383, EC 3.2.1.52
   2 H2O + keratan sulfate I, degradation product 7 -> keratan sulfate I, degradation product 8 + 2 N-acetylglucosamine  (lysosome)
   Genes: hexb or hexa or hexd

10. HMR_7384, EC 3.1.6.4, 3.2.1.18, 3.2.1.23, 3.4.16.5
   H2O + keratan sulfate I, degradation product 8 -> galactose + keratan sulfate I, degradation product 9  (lysosome)
   Genes: galns and neu1 and glb1 and ctsa

11. HMR_7385, EC 3.1.6.14
   H2O + keratan sulfate I, degradation product 9 -> H+ + keratan sulfate I, degradation product 10 + sulfate  (lysosome)
   Genes: gnsa

12. HMR_7386, EC 3.2.1.52
   H2O + keratan sulfate I, degradation product 10 -> keratan sulfate I, degradation product 11 + N-acetylglucosamine  (lysosome)
   Genes: hexb or hexa or hexd

13. HMR_7388, EC 3.1.6.4, 3.2.1.18, 3.2.1.23, 3.4.16.5
   H2O + keratan sulfate I, degradation product 11 -> galactose + keratan sulfate I, degradation product 12  (lysosome)
   Genes: galns and neu1 and glb1 and ctsa

14. HMR_7389, EC 3.1.6.14
   H2O + keratan sulfate I, degradation product 12 -> H+ + keratan sulfate I, degradation product 13 + sulfate  (lysosome)
   Genes: gnsa

15. HMR_7390, EC 3.2.1.52
   H2O + keratan sulfate I, degradation product 13 -> keratan sulfate I, degradation product 14 + N-acetylglucosamine  (lysosome)
   Genes: hexb or hexa or hexd

16. HMR_7392, EC 3.1.6.4, 3.2.1.18, 3.2.1.23, 3.4.16.5
   H2O + keratan sulfate I, degradation product 14 -> galactose + keratan sulfate I, degradation product 15  (lysosome)
   Genes: galns and neu1 and glb1 and ctsa

17. HMR_7393, EC 3.1.6.14
   H2O + keratan sulfate I, degradation product 15 -> H+ + keratan sulfate I, degradation product 16 + sulfate  (lysosome)
   Genes: gnsa

18. HMR_7394, EC 3.2.1.52
   H2O + keratan sulfate I, degradation product 16 -> keratan sulfate I, degradation product 17 + N-acetylglucosamine  (lysosome)
   Genes: hexb or hexa or hexd

19. HMR_7396, EC 3.1.6.4, 3.2.1.18, 3.2.1.23, 3.4.16.5
   H2O + keratan sulfate I, degradation product 17 -> galactose + keratan sulfate I, degradation product 18  (lysosome)
   Genes: galns and neu1 and glb1 and ctsa

20. HMR_7397, EC 3.1.6.14
   H2O + keratan sulfate I, degradation product 18 -> H+ + keratan sulfate I, degradation product 19 + sulfate  (lysosome)
   Genes: gnsa

21. HMR_7399, EC 3.2.1.52
   H2O + keratan sulfate I, degradation product 19 -> keratan sulfate I, degradation product 20 + N-acetylglucosamine  (lysosome)
   Genes: hexb or hexa or hexd

22. HMR_7400, EC 3.1.6.4, 3.2.1.18, 3.2.1.23, 3.4.16.5
   H2O + keratan sulfate I, degradation product 20 -> galactose + keratan sulfate I, degradation product 21  (lysosome)
   Genes: galns and neu1 and glb1 and ctsa

23. HMR_7401, EC 3.1.6.14
   H2O + keratan sulfate I, degradation product 21 -> H+ + keratan sulfate I, degradation product 22 + sulfate  (lysosome)
   Genes: gnsa

24. HMR_7402, EC 3.2.1.52
   H2O + keratan sulfate I, degradation product 22 -> keratan sulfate I, degradation product 23 + N-acetylglucosamine  (lysosome)
   Genes: hexb or hexa or hexd

25. HMR_7404, EC 3.1.6.4, 3.2.1.18, 3.2.1.23, 3.4.16.5
   H2O + keratan sulfate I, degradation product 23 -> galactose + keratan sulfate I, degradation product 24  (lysosome)
   Genes: galns and neu1 and glb1 and ctsa

26. HMR_7405, EC 3.1.6.14
   H2O + keratan sulfate I, degradation product 24 -> H+ + keratan sulfate I, degradation product 25 + sulfate  (lysosome)
   Genes: gnsa

27. HMR_7406, EC 3.2.1.52
   H2O + keratan sulfate I, degradation product 25 -> keratan sulfate I, degradation product 26 + N-acetylglucosamine  (lysosome)
   Genes: hexb or hexa or hexd

28. HMR_7408, EC 3.1.6.4, 3.2.1.18, 3.2.1.23, 3.4.16.5
   H2O + keratan sulfate I, degradation product 26 -> galactose + keratan sulfate I, degradation product 27  (lysosome)
   Genes: galns and neu1 and glb1 and ctsa

29. HMR_7409, EC 3.1.6.14
   H2O + keratan sulfate I, degradation product 27 -> H+ + keratan sulfate I, degradation product 28 + sulfate  (lysosome)
   Genes: gnsa

30. HMR_7410, EC 3.2.1.52
   H2O + keratan sulfate I, degradation product 28 -> keratan sulfate I, degradation product 29 + N-acetylglucosamine  (lysosome)
   Genes: hexb or hexa or hexd

31. HMR_7412, EC 3.1.6.4, 3.2.1.18, 3.2.1.23, 3.4.16.5
   H2O + keratan sulfate I, degradation product 29 -> galactose + keratan sulfate I, degradation product 30  (lysosome)
   Genes: galns and neu1 and glb1 and ctsa

32. HMR_7413, EC 3.1.6.14
   H2O + keratan sulfate I, degradation product 30 -> H+ + keratan sulfate I, degradation product 31 + sulfate  (lysosome)
   Genes: gnsa

33. HMR_7414, EC 3.2.1.52
   H2O + keratan sulfate I, degradation product 31 -> keratan sulfate I, degradation product 32 + N-acetylglucosamine  (lysosome)
   Genes: hexb or hexa or hexd

34. HMR_7416, EC 3.1.6.4, 3.2.1.18, 3.2.1.23, 3.4.16.5
   H2O + keratan sulfate I, degradation product 32 -> galactose + keratan sulfate I, degradation product 33  (lysosome)
   Genes: galns and neu1 and glb1 and ctsa

35. HMR_7417, EC 3.1.6.14
   H2O + keratan sulfate I, degradation product 33 -> H+ + keratan sulfate I, degradation product 34 + sulfate  (lysosome)
   Genes: gnsa

36. HMR_7419, EC 3.2.1.52
   H2O + keratan sulfate I, degradation product 34 -> keratan sulfate I, degradation product 35 + N-acetylglucosamine  (lysosome)
   Genes: hexb or hexa or hexd

37. HMR_7420, EC 3.1.6.4, 3.2.1.18, 3.2.1.23, 3.4.16.5
   H2O + keratan sulfate I, degradation product 35 -> galactose + keratan sulfate I, degradation product 36  (lysosome)
   Genes: galns and neu1 and glb1 and ctsa

38. HMR_7421, EC 3.1.6.14
   H2O + keratan sulfate I, degradation product 36 -> H+ + keratan sulfate I, degradation product 37 + sulfate  (lysosome)
   Genes: gnsa

39. HMR_7422, EC 3.2.1.52
   H2O + keratan sulfate I, degradation product 37 -> keratan sulfate I, degradation product 38 + N-acetylglucosamine  (lysosome)
   Genes: hexb or hexa or hexd

40. HMR_7424, EC 3.1.6.4, 3.2.1.18, 3.2.1.23, 3.4.16.5
   H2O + keratan sulfate I, degradation product 38 -> galactose + keratan sulfate I, degradation product 39  (lysosome)
   Genes: galns and neu1 and glb1 and ctsa

41. HMR_7425, EC 3.2.1.52
   H2O + keratan sulfate I, degradation product 39 -> keratan sulfate I, degradation product 40 + N-acetylglucosamine  (lysosome)
   Genes: hexb or hexa or hexd

42. HMR_7426, EC 3.1.6.4, 3.2.1.18, 3.2.1.23, 3.4.16.5
   H2O + keratan sulfate I, degradation product 40 -> galactose + keratan sulfate I, degradation product 41  (lysosome)
   Genes: galns and neu1 and glb1 and ctsa

43. HMR_7427, EC 3.2.1.52
   H2O + keratan sulfate I, degradation product 41 -> (alpha-D-mannosyl)2-beta-D-mannosyl-N-acetylglucosamine + N-acetylglucosamine  (lysosome)
   Genes: hexb or hexa or hexd

44. HMR_7423, EC 3.2.1.52
   2 H2O + keratan sulfate I, degradation product 36 -> H+ + keratan sulfate I, degradation product 38 + N-acetylglucosamine + sulfate  (lysosome)
   Genes: hexb or hexa or hexd

45. HMR_7418, EC 3.2.1.52
   2 H2O + keratan sulfate I, degradation product 33 -> H+ + keratan sulfate I, degradation product 35 + N-acetylglucosamine + sulfate  (lysosome)
   Genes: hexb or hexa or hexd

46. HMR_7415, EC 3.2.1.52
   2 H2O + keratan sulfate I, degradation product 30 -> H+ + keratan sulfate I, degradation product 32 + N-acetylglucosamine + sulfate  (lysosome)
   Genes: hexb or hexa or hexd

47. HMR_7411, EC 3.2.1.52
   2 H2O + keratan sulfate I, degradation product 27 -> H+ + keratan sulfate I, degradation product 29 + N-acetylglucosamine + sulfate  (lysosome)
   Genes: hexb or hexa or hexd

48. HMR_7407, EC 3.2.1.52
   2 H2O + keratan sulfate I, degradation product 24 -> H+ + keratan sulfate I, degradation product 26 + N-acetylglucosamine + sulfate  (lysosome)
   Genes: hexb or hexa or hexd

49. HMR_7403, EC 3.2.1.52
   2 H2O + keratan sulfate I, degradation product 21 -> H+ + keratan sulfate I, degradation product 23 + N-acetylglucosamine + sulfate  (lysosome)
   Genes: hexb or hexa or hexd

50. HMR_7398, EC 3.2.1.52
   2 H2O + keratan sulfate I, degradation product 18 -> H+ + keratan sulfate I, degradation product 20 + N-acetylglucosamine + sulfate  (lysosome)
   Genes: hexb or hexa or hexd

51. HMR_7395, EC 3.2.1.52
   2 H2O + keratan sulfate I, degradation product 15 -> H+ + keratan sulfate I, degradation product 17 + N-acetylglucosamine + sulfate  (lysosome)
   Genes: hexb or hexa or hexd

52. HMR_7391, EC 3.2.1.52
   2 H2O + keratan sulfate I, degradation product 12 -> H+ + keratan sulfate I, degradation product 14 + N-acetylglucosamine + sulfate  (lysosome)
   Genes: hexb or hexa or hexd

53. HMR_7387, EC 3.2.1.52
   2 H2O + keratan sulfate I, degradation product 9 -> H+ + keratan sulfate I, degradation product 11 + N-acetylglucosamine + sulfate  (lysosome)
   Genes: hexb or hexa or hexd

54. HMR_7382, EC 3.2.1.52
   3 H2O + keratan sulfate I, degradation product 6 -> H+ + keratan sulfate I, degradation product 8 + 2 N-acetylglucosamine + sulfate  (lysosome)
   Genes: hexb or hexa or hexd

55. HMR_7455, EC 3.1.6.4, 3.2.1.18, 3.2.1.23, 3.4.16.5
   H2O + keratan sulfate II (core 2-linked) -> keratan sulfate II (core 2-linked), degradation product 1 + N-acetylneuraminate  (lysosome)
   Genes: galns and neu1 and glb1 and ctsa

56. HMR_7456, EC 3.1.6.4, 3.2.1.18, 3.2.1.23, 3.4.16.5
   H2O + keratan sulfate II (core 2-linked), degradation product 1 -> H+ + keratan sulfate II (core 2-linked), degradation product 2 + sulfate  (lysosome)
   Genes: galns and neu1 and glb1 and ctsa

57. HMR_7457, EC 3.1.6.4, 3.2.1.18, 3.2.1.23, 3.4.16.5
   2 H2O + keratan sulfate II (core 2-linked), degradation product 2 -> 2 galactose + keratan sulfate II (core 2-linked), degradation product 3  (lysosome)
   Genes: galns and neu1 and glb1 and ctsa

58. HMR_7458, EC 3.1.6.14
   H2O + keratan sulfate II (core 2-linked), degradation product 3 -> H+ + keratan sulfate II (core 2-linked), degradation product 4 + sulfate  (lysosome)
   Genes: gnsa

59. HMR_7460, EC 3.2.1.52
   H2O + keratan sulfate II (core 2-linked), degradation product 4 -> keratan sulfate II (core 2-linked), degradation product 5 + N-acetylglucosamine  (lysosome)
   Genes: hexb or hexa or hexd

60. HMR_7461, EC 3.1.6.4, 3.2.1.18, 3.2.1.23, 3.4.16.5
   H2O + keratan sulfate II (core 2-linked), degradation product 5 -> galactose + keratan sulfate II (core 2-linked), degradation product 6  (lysosome)
   Genes: galns and neu1 and glb1 and ctsa

61. HMR_7462, EC 3.2.1.52
   2 H2O + keratan sulfate II (core 2-linked), degradation product 6 -> H+ + keratan sulfate II (core 2-linked), degradation product 8 + N-acetylglucosamine + sulfate  (lysosome)
   Genes: hexb or hexa or hexd

62. HMR_7465, EC 3.1.6.4, 3.2.1.18, 3.2.1.23, 3.4.16.5
   H2O + keratan sulfate II (core 2-linked), degradation product 8 -> galactose + keratan sulfate II (core 2-linked), degradation product 9  (lysosome)
   Genes: galns and neu1 and glb1 and ctsa

63. HMR_7466, EC 3.2.1.52
   H2O + keratan sulfate II (core 2-linked), degradation product 9 -> F1alpha + N-acetylglucosamine  (lysosome)
   Genes: hexb or hexa or hexd

64. HMR_7467, EC 3.1.6.4, 3.2.1.18, 3.2.1.23, 3.4.16.5
   F1alpha + H2O -> core 6 + galactose  (lysosome)
   Genes: galns and neu1 and glb1 and ctsa

65. HMR_7468
   core 6 + H2O -> N-acetylglucosamine + Tn-antigen  (lysosome)

66. Alpha-N-Acetylgalactosaminidase (HMR_7469), EC 3.2.1.49
   H+ + Tn-antigen + UDP -> [protein]-L-serine + UDP-N-acetyl-D-galactosamine  (lysosome)
   Genes: naga

67. N-Acetylgalactosaminidase, Alpha- (NAGA2ly), EC 3.2.1.49
   H+ + Tn-antigen + UDP -> UDP-N-acetyl-D-galactosamine + Protein-Linked Serine Or Threonine Residue (O-Glycosylation Site)  (lysosome)
   Genes: naga
   Evidence: PMID 2174888, 2551294

68. HMR_7463, EC 3.1.6.14
   H2O + keratan sulfate II (core 2-linked), degradation product 6 -> H+ + keratan sulfate II (core 2-linked), degradation product 7 + sulfate  (lysosome)
   Genes: gnsa

69. HMR_7464, EC 3.2.1.52
   H2O + keratan sulfate II (core 2-linked), degradation product 7 -> keratan sulfate II (core 2-linked), degradation product 8 + N-acetylglucosamine  (lysosome)
   Genes: hexb or hexa or hexd

70. HMR_7459, EC 3.2.1.52
   2 H2O + keratan sulfate II (core 2-linked), degradation product 3 -> H+ + keratan sulfate II (core 2-linked), degradation product 5 + N-acetylglucosamine + sulfate  (lysosome)
   Genes: hexb or hexa or hexd

71. HMR_7484, EC 3.1.6.4, 3.2.1.18, 3.2.1.23, 3.4.16.5
   H2O + keratan sulfate II (core 4-linked) -> keratan sulfate II (core 4-linked), degradation product 1 + N-acetylneuraminate  (lysosome)
   Genes: galns and neu1 and glb1 and ctsa

72. HMR_7485, EC 3.1.6.4, 3.2.1.18, 3.2.1.23, 3.4.16.5
   H2O + keratan sulfate II (core 4-linked), degradation product 1 -> H+ + keratan sulfate II (core 4-linked), degradation product 2 + sulfate  (lysosome)
   Genes: galns and neu1 and glb1 and ctsa

73. HMR_7486, EC 3.1.6.4, 3.2.1.18, 3.2.1.23, 3.4.16.5
   2 H2O + keratan sulfate II (core 4-linked), degradation product 2 -> 2 galactose + keratan sulfate II (core 4-linked), degradation product 3  (lysosome)
   Genes: galns and neu1 and glb1 and ctsa

74. HMR_7487, EC 3.1.6.14
   H2O + keratan sulfate II (core 4-linked), degradation product 3 -> H+ + keratan sulfate II (core 4-linked), degradation product 4 + sulfate  (lysosome)
   Genes: gnsa

75. HMR_7489, EC 3.2.1.52
   2 H2O + keratan sulfate II (core 4-linked), degradation product 4 -> keratan sulfate II (core 2-linked), degradation product 5 + 2 N-acetylglucosamine  (lysosome)
   Genes: hexb or hexa or hexd

76. HMR_7488, EC 3.2.1.52
   3 H2O + keratan sulfate II (core 4-linked), degradation product 3 -> H+ + keratan sulfate II (core 2-linked), degradation product 5 + 2 N-acetylglucosamine + sulfate  (lysosome)
   Genes: hexb or hexa or hexd